A KEGG organism pathway
Organism: Neptunomonas japonica (Prokaryotes > Bacteria > other Gammaproteobacteria > Neptunomonas)
The steps and any description are KEGG's general ones. This genome's genes are matched to them by orthology.
Only part of this genome's gene assignments is listed here.

[Reactions]
* 3-Oxo-OPC8-CoA => OPC6-CoA. OPC6-CoA + Acetyl-CoA <=> CoA + 3-Oxo-OPC8-CoA (R07891, EC 2.3.1.16). Catalysed by acetyl-CoA acyltransferase: NEJAP_3183.
* 3-Oxo-OPC6-CoA => OPC4-CoA. OPC4-CoA + Acetyl-CoA <=> CoA + 3-Oxo-OPC6-CoA (R07895, EC 2.3.1.16). Catalysed by acetyl-CoA acyltransferase: NEJAP_3183.
* 3-Oxo-OPC4-CoA => (+)-7-Isojasmonic acid CoA. (+)-7-Isojasmonic acid CoA + Acetyl-CoA <=> CoA + 3-Oxo-OPC4-CoA (R07899, EC 2.3.1.16). Catalysed by acetyl-CoA acyltransferase: NEJAP_3183.

Name of this pathway: alpha-Linolenic acid metabolism - Neptunomonas japonica
KEGG pathway njp00592
Class: Metabolism > Lipid metabolism
